AMP biosynthesis via salvage pathway in Micromonospora kangleipakensis

Class: Purine metabolism. Proteins placed by automatic annotation (unreviewed entries).

Sub-pathway: AMP from ADP
Step 1 of 1: adenylate kinase (EC 2.7.4.3). Genes: adk (EV384_0004, A0A4Q8BJC7)
  AMP + ATP = 2 ADP [RHEA:12973]

Sub-pathway: AMP from adenine
Step 1 of 1: adenine phosphoribosyltransferase (EC 2.4.2.7). Genes: apt (EV384_3234, A0A4V2GD65)
  AMP + diphosphate = 5-phospho-alpha-D-ribose 1-diphosphate + adenine [RHEA:16609]
